EMBL GEMs Nonlabens spongiae JCM 13191: Riboflavin metabolism
Organism: Nonlabens spongiae JCM 13191
3 reactions and 3 genes.
The model file names no subsystems; reactions are grouped by the subsystem or pathway that their identifiers have in BiGG, VMH, KEGG or MetaCyc, so a group may be only a fragment of its pathway.

reaction | equation | compartment | EC | gene rule | PMID
ACP1_FMN: ACP1 FMN | FMN + H2O -> Phosphate + Riboflavin | cytosol | 3.1.3.2 | WP_085767659.1 | -
GTPCII: GTP cyclohydrolase II | GTP + 3 H2O -> Formate + 2 H+ + Diphosphate + 2 5 Diamino 6 hydroxy 4 5 phosphoribosylamino pyrimidine | cytosol | - | WP_085766551.1 | -
DHPPDA: Diaminohydroxyphosphoribosylaminopyrimidine deaminase | H+ + H2O + 2 5 Diamino 6 hydroxy 4 5 phosphoribosylamino pyrimidine -> 5-Amino-6-(5'-phosphoribosylamino)uracil + Ammonium | cytosol | - | WP_085767987.1 | -